MapMan bin: Chromatin organisation > post-translational histone modification > histone deacetylation > HD1 histone deacetylase family > class-I histone deacetylase activities > HDA9-PWR deacetylation complex > component HOS15
Species: Solanum lycopersicum
Database: MapMan bin assignment (PLAZA 5.0)
Identifier: 12.3.2.1.1.1.3
Parent bin: Chromatin organisation > post-translational histone modification > histone deacetylation > HD1 histone deacetylase family > class-I histone deacetylase activities > HDA9-PWR deacetylation complex

Genes assigned to this bin (7):
- LOC101267804 (WD40 repeat-containing protein HOS15)
- Solyc05g014460.3
- Solyc12g049100.3
- Solyc12g088540.3
- Solyc12g088570.3
- Solyc12g088620.2
- Solyc12g088630.2
